AGORA2 Faecalibacterium prausnitzii A2 165: Transport, extracellular (part 1 of 3)
Organism: Faecalibacterium prausnitzii A2 165
461 reactions and 95 genes.

1. Glucuronate transport in via proton symport (in),1-hydroxy S-ibuprofen-glucuronide
   1-hydroxy S-ibuprofen-glucuronide [extracellular space] + H+ [extracellular space] → 1-hydroxy S-ibuprofen-glucuronide [cytosol] + H+ [cytosol]

2. beta-glucuronidase reaction product export,1-hydroxy S-ibuprofen
   1-hydroxy S-ibuprofen [cytosol] → 1-hydroxy S-ibuprofen [extracellular space]

3. Glucuronate transport in via proton symport 1-OH-midazolam-glucuronide
   1-OH-midazolam-glucuronide [extracellular space] + H+ [extracellular space] → 1-OH-midazolam-glucuronide [cytosol] + H+ [cytosol]

4. beta-glucuronidase reaction product export 1-OH-midazolam
   1-OH-midazolam [cytosol] → 1-OH-midazolam [extracellular space]

5. Glucuronate transport in via proton symport 2-hydroxy-atorvastatin-acyl-glucuronide
   2-hydroxy-atorvastatin-acyl-glucuronide [extracellular space] + H+ [extracellular space] → 2-hydroxy-atorvastatin-acyl-glucuronide [cytosol] + H+ [cytosol]

6. beta-glucuronidase reaction product export 2-hydroxy-atorvastatin-acid / ortho-hydroxy-atorvastatin acid
   2-hydroxy-atorvastatin-acid / ortho-hydroxy-atorvastatin acid [cytosol] → 2-hydroxy-atorvastatin-acid / ortho-hydroxy-atorvastatin acid [extracellular space]

7. Glucuronate transport in via proton symport 2-hydroxy-atorvastatin-lactone-glucuronide
   2-hydroxy-atorvastatin-lactone-glucuronide [extracellular space] + H+ [extracellular space] → 2-hydroxy-atorvastatin-lactone-glucuronide [cytosol] + H+ [cytosol]

8. beta-glucuronidase reaction product export 2-hydroxy-atorvastatin-lactone / ortho-hydroxy-atorvastatin lactone
   2-hydroxy-atorvastatin-lactone / ortho-hydroxy-atorvastatin lactone [cytosol] → 2-hydroxy-atorvastatin-lactone / ortho-hydroxy-atorvastatin lactone [extracellular space]

9. Glucuronate transport in via proton symport (in),2-hydroxy S-ibuprofen-glucuronide
   2-hydroxy S-ibuprofen-glucuronide [extracellular space] + H+ [extracellular space] → 2-hydroxy S-ibuprofen-glucuronide [cytosol] + H+ [cytosol]

10. beta-glucuronidase reaction product export,2-hydroxy-S-ibuprofen
   2-hydroxy-S-ibuprofen [cytosol] → 2-hydroxy-S-ibuprofen [extracellular space]

11. Glucuronate transport in via proton symport 2-Hydroxy Carbamazepine Glucuronide
   2-Hydroxy Carbamazepine Glucuronide [extracellular space] + H+ [extracellular space] → 2-Hydroxy Carbamazepine Glucuronide [cytosol] + H+ [cytosol]

12. beta-glucuronidase reaction product export 2-Hydroxycarbamazepine
   2-Hydroxycarbamazepine [cytosol] → 2-Hydroxycarbamazepine [extracellular space]

13. Glucuronate transport in via proton symport 2-Hydroxymetronidazole Glucuronide
   2-Hydroxymetronidazole Glucuronide [extracellular space] + H+ [extracellular space] → 2-Hydroxymetronidazole Glucuronide [cytosol] + H+ [cytosol]

14. beta-glucuronidase reaction product export 2-Hydroxymetronidazole
   2-Hydroxymetronidazole [cytosol] → 2-Hydroxymetronidazole [extracellular space]

15. Glucuronate transport in via proton symport (in),3-hydroxy S-ibuprofen-glucuronide
   3-hydroxy S-ibuprofen-glucuronide [extracellular space] + H+ [extracellular space] → 3-hydroxy S-ibuprofen-glucuronide [cytosol] + H+ [cytosol]

16. beta-glucuronidase reaction product export,3-hydroxy S-ibuprofen
   3-hydroxy S-ibuprofen [cytosol] → 3-hydroxy S-ibuprofen [extracellular space]

17. beta-glucuronidase reaction product export 3-methoxy-acetaminophen
   3-methoxy-acetaminophen [cytosol] → 3-methoxy-acetaminophen [extracellular space]

18. 3-Methyl-2-oxopentanoate transport via proton symport reversible
   3-methyl-2-oxopentanoate [extracellular space] + H+ [extracellular space] ⇌ 3-methyl-2-oxopentanoate [cytosol] + H+ [cytosol]

19. Glucuronate transport in via proton symport 3-Hydroxy Carbamazepine Glucuronide
   3-Hydroxy Carbamazepine Glucuronide [extracellular space] + H+ [extracellular space] → 3-Hydroxy Carbamazepine Glucuronide [cytosol] + H+ [cytosol]

20. beta-glucuronidase reaction product export 3-Hydroxycarbamazepine
   3-Hydroxycarbamazepine [cytosol] → 3-Hydroxycarbamazepine [extracellular space]

21. Glucuronate transport in via proton symport 3-Hydroxydesloratadine Glucuronide
   3-Hydroxydesloratadine Glucuronide [extracellular space] + H+ [extracellular space] → 3-Hydroxydesloratadine Glucuronide [cytosol] + H+ [cytosol]

22. beta-glucuronidase reaction product export 3-Hydroxydesloratadine
   3-Hydroxydesloratadine [cytosol] → 3-Hydroxydesloratadine [extracellular space]

23. Glucuronate transport in via proton symport 3-Hydroxy N-Desethylamiodarone Glucuronide (3-Hydroxy_MDEA_Glc) (M15)
   3-Hydroxy N-Desethylamiodarone Glucuronide (3-Hydroxy_MDEA_Glc) (M15) [extracellular space] + H+ [extracellular space] → 3-Hydroxy N-Desethylamiodarone Glucuronide (3-Hydroxy_MDEA_Glc) (M15) [cytosol] + H+ [cytosol]

24. beta-glucuronidase reaction product export 3-Hydroxy N-Desethylamiodarone (3-Hydroxy_MDEA) (M8)
   3-Hydroxy N-Desethylamiodarone (3-Hydroxy_MDEA) (M8) [cytosol] → 3-Hydroxy N-Desethylamiodarone (3-Hydroxy_MDEA) (M8) [extracellular space]

25. Glucuronate transport in via proton symport 3-Hydroxymorphinan O-Glucuronide
   3-Hydroxymorphinan O-Glucuronide [extracellular space] + H+ [extracellular space] → 3-Hydroxymorphinan O-Glucuronide [cytosol] + H+ [cytosol]

26. beta-glucuronidase reaction product export 3-Hydroxymorphinan
   3-Hydroxymorphinan [cytosol] → 3-Hydroxymorphinan [extracellular space]

27. Glucuronate transport in via proton symport 4-Dehydroxytempol 1-O-Glucuronide
   4-Dehydroxytempol 1-O-Glucuronide [extracellular space] + H+ [extracellular space] → 4-Dehydroxytempol 1-O-Glucuronide [cytosol] + H+ [cytosol]

28. beta-glucuronidase reaction product export 4-Dehydroxytempol
   4-Dehydroxytempol [cytosol] → 4-Dehydroxytempol [extracellular space]

29. Glucuronate transport in via proton symport 4-OH-midazolam-glucuronide
   4-OH-midazolam-glucuronide [extracellular space] + H+ [extracellular space] → 4-OH-midazolam-glucuronide [cytosol] + H+ [cytosol]

30. beta-glucuronidase reaction product export 4-OH-midazolam
   4-OH-midazolam [cytosol] → 4-OH-midazolam [extracellular space]

31. Glucuronate transport in via proton symport 4-Hydroxydiclofenac Glucuronide
   4-Hydroxydiclofenac Glucuronide [extracellular space] + H+ [extracellular space] → 4-Hydroxydiclofenac Glucuronide [cytosol] + H+ [cytosol]

32. beta-glucuronidase reaction product export 4-Hydroxydiclofenac
   4-Hydroxydiclofenac [cytosol] → 4-Hydroxydiclofenac [extracellular space]

33. Glucuronate transport in via proton symport 4-Hydroxybenzyl Ketoprofen Glucuronide
   4-Hydroxybenzyl Ketoprofen Glucuronide [extracellular space] + H+ [extracellular space] → 4-Hydroxybenzyl Ketoprofen Glucuronide [cytosol] + H+ [cytosol]

34. beta-glucuronidase reaction product export 4-Hydroxybenzyl Ketoprofen
   4-Hydroxybenzyl Ketoprofen [cytosol] → 4-Hydroxybenzyl Ketoprofen [extracellular space]

35. Glucuronate transport in via proton symport 4-Hydroxy Levamisole Glucuronide
   4-Hydroxy Levamisole Glucuronide [extracellular space] + H+ [extracellular space] → 4-Hydroxy Levamisole Glucuronide [cytosol] + H+ [cytosol]

36. beta-glucuronidase reaction product export 4-Hydroxy Levamisole (M1)
   4-Hydroxy Levamisole (M1) [cytosol] → 4-Hydroxy Levamisole (M1) [extracellular space]

37. Glucuronate transport in via proton symport 4-Hydroxymethamphetamine Glucuronide
   4-Hydroxymethamphetamine Glucuronide [extracellular space] + H+ [extracellular space] → 4-Hydroxymethamphetamine Glucuronide [cytosol] + H+ [cytosol]

38. beta-glucuronidase reaction product export 4-Hydroxymethamphetamine
   4-Hydroxymethamphetamine [cytosol] → 4-Hydroxymethamphetamine [extracellular space]

39. Glucuronate transport in via proton symport 4-Hydroxypropranolol Glucuronide
   4-Hydroxypropranolol Glucuronide [extracellular space] + H+ [extracellular space] → 4-Hydroxypropranolol Glucuronide [cytosol] + H+ [cytosol]

40. beta-glucuronidase reaction product export 4-Hydroxypropanolol
   4-Hydroxypropanolol [cytosol] → 4-Hydroxypropanolol [extracellular space]

41. Glucuronate transport in via proton symport 4-Hydroxy Triazolam Glucuronide
   4-Hydroxy Triazolam Glucuronide [extracellular space] + H+ [extracellular space] → 4-Hydroxy Triazolam Glucuronide [cytosol] + H+ [cytosol]

42. beta-glucuronidase reaction product export 4-Hydroxytriazolam
   4-Hydroxytriazolam [cytosol] → 4-Hydroxytriazolam [extracellular space]

43. Glucuronate transport in via proton symport 4-Hydroxyvoriconazole Glucuronide
   4-Hydroxyvoriconazole Glucuronide [extracellular space] + H+ [extracellular space] → 4-Hydroxyvoriconazole Glucuronide [cytosol] + H+ [cytosol]

44. beta-glucuronidase reaction product export 4-Hydroxyvoriconazole
   4-Hydroxyvoriconazole [cytosol] → 4-Hydroxyvoriconazole [extracellular space]

45. Glucuronate transport in via proton symport 5-hydroxy-fluvastatin-glucuronide
   5-hydroxy-fluvastatin-glucuronide [extracellular space] + H+ [extracellular space] → 5-hydroxy-fluvastatin-glucuronide [cytosol] + H+ [cytosol]

46. beta-glucuronidase reaction product export 5-hydroxy-fluvastatin
   5-hydroxy-fluvastatin [cytosol] → 5-hydroxy-fluvastatin [extracellular space]

47. Glucuronate transport in via proton symport 5-Hydroxy-Sulfapyridine-O-Glucuronide
   5-Hydroxy-Sulfapyridine-O-Glucuronide [extracellular space] + H+ [extracellular space] → 5-Hydroxy-Sulfapyridine-O-Glucuronide [cytosol] + H+ [cytosol]

48. beta-glucuronidase reaction product export 5-Hydroxy-Sulfapyridine
   5-Hydroxy-Sulfapyridine [cytosol] → 5-Hydroxy-Sulfapyridine [extracellular space]

49. Glucuronate transport in via proton symport 6-beta-OH-gliclazide-glucuronide
   6-beta-OH-gliclazide-glucuronide [extracellular space] + H+ [extracellular space] → 6-beta-OH-gliclazide-glucuronide [cytosol] + H+ [cytosol]

50. beta-glucuronidase reaction product export 6-beta-OH-gliclazide
   6-beta-OH-gliclazide [cytosol] → 6-beta-OH-gliclazide [extracellular space]

51. Glucuronate transport in via proton symport 6-hydroxy-fluvastatin-glucuronide
   6-hydroxy-fluvastatin-glucuronide [extracellular space] + H+ [extracellular space] → 6-hydroxy-fluvastatin-glucuronide [cytosol] + H+ [cytosol]

52. beta-glucuronidase reaction product export 6-hydroxy-fluvastatin
   6-hydroxy-fluvastatin [cytosol] → 6-hydroxy-fluvastatin [extracellular space]

53. Glucuronate transport in via proton symport (in),7-beta-OH-gliclazide-glucuronide
   7-beta-OH-gliclazide-glucuronide [extracellular space] + H+ [extracellular space] → 7-beta-OH-gliclazide-glucuronide [cytosol] + H+ [cytosol]

54. beta-glucuronidase reaction product export,7-beta-OH-gliclazide
   7-beta-OH-gliclazide [cytosol] → 7-beta-OH-gliclazide [extracellular space]

55. Glucuronate transport in via proton symport 7-hydroxy-Efavirenz Glucuronide
   7-hydroxy-Efavirenz Glucuronide [extracellular space] + H+ [extracellular space] → 7-hydroxy-Efavirenz Glucuronide [cytosol] + H+ [cytosol]

56. beta-glucuronidase reaction product export 7-hydroxy-Efavirenz
   7-hydroxy-Efavirenz [cytosol] → 7-hydroxy-Efavirenz [extracellular space]

57. Glucuronate transport in via proton symport 8 14-Dihydroxyefavirenz Glucuronide
   8,14-Dihydroxyefavirenz Glucuronide [extracellular space] + H+ [extracellular space] → 8,14-Dihydroxyefavirenz Glucuronide [cytosol] + H+ [cytosol]

58. beta-glucuronidase reaction product export 8 14-Dihydroxyefavirenz
   8,14-Dihydroxyefavirenz [cytosol] → 8,14-Dihydroxyefavirenz [extracellular space]

59. Glucuronate transport in via proton symport 8-hydroxy-Efavirenz Glucuronide
   8-hydroxy-Efavirenz Glucuronide [extracellular space] + H+ [extracellular space] → 8-hydroxy-Efavirenz Glucuronide [cytosol] + H+ [cytosol]

60. beta-glucuronidase reaction product export 8-hydroxy-Efavirenz
   8-hydroxy-Efavirenz [cytosol] → 8-hydroxy-Efavirenz [extracellular space]

61. N-acetylgalactosamine reversible transport via proton symport
   N-acetyl-D-galactosamine [extracellular space] + H+ [extracellular space] ⇌ N-acetyl-D-galactosamine [cytosol] + H+ [cytosol]

62. N-acetylglucosamine transport via proton symport irreversible
   N-acetyl-D-glucosamine [extracellular space] + H+ [extracellular space] → N-acetyl-D-glucosamine [cytosol] + H+ [cytosol]

63. N-Acetyl-D-glucosamine transport via PEP:Pyr PTS, EC 2.7.1.69
   N-acetyl-D-glucosamine [extracellular space] + Phosphoenolpyruvate [cytosol] → N-acetyl-D-glucosamine 6-phosphate(2-) [cytosol] + Pyruvate [cytosol]
   Genes: (g.1372.peg.741 or g.1372.peg.2259) and unknown gene and g.1372.peg.114 and g.1372.peg.114

64. Transport of Pyruvate Reversible via Proton Symport
   H+ [extracellular space] + Pyruvate [extracellular space] ⇌ H+ [cytosol] + Pyruvate [cytosol]

65. Glucuronate transport in via proton symport Acetaminophen glucuronide
   Acetaminophen glucuronide [extracellular space] + H+ [extracellular space] → Acetaminophen glucuronide [cytosol] + H+ [cytosol]

66. Glucuronate transport in via proton symport Acetaminophen Glucuronide
   Acetaminophen Glucuronide [extracellular space] + H+ [extracellular space] → Acetaminophen Glucuronide [cytosol] + H+ [cytosol]

67. beta-glucuronidase reaction product export Acetaminophen
   acetaminophen/ paracetamol [cytosol] → acetaminophen/ paracetamol [extracellular space]

68. N-acetylneuraminic acid uptake via ABC transporter
   N-acetylneuraminate [extracellular space] + ATP [cytosol] + H2O [cytosol] → N-acetylneuraminate [cytosol] + ADP [cytosol] + H+ [cytosol] + phosphate [cytosol]

69. Glucuronate transport in via proton symport Acetyl 4-Aminobenzoylglycine Glucuronide
   Acetyl 4-Aminobenzoylglycine Glucuronide [extracellular space] + H+ [extracellular space] → Acetyl 4-Aminobenzoylglycine Glucuronide [cytosol] + H+ [cytosol]

70. beta-glucuronidase reaction product export Acetyl 4-Aminobenzoylglycine
   Acetyl 4-Aminobenzoylglycine [cytosol] → Acetyl 4-Aminobenzoylglycine [extracellular space]

71. acetate transporter
   Acetate [extracellular space] ⇌ Acetate [cytosol]

72. adenine transport in via proton symport
   Adenine [extracellular space] + H+ [extracellular space] → Adenine [cytosol] + H+ [cytosol]

73. Adenosylcobalamin transport via ABC system
   Adenosylcobalamin [extracellular space] + ATP [cytosol] + H2O [cytosol] → Adenosylcobalamin [cytosol] + ADP [cytosol] + H+ [cytosol] + phosphate [cytosol]
   Genes: 411483.3.2301_55.peg

74. L-alanyl-L-aspartate transport via ABC system
   L-alanyl-L-aspartate [extracellular space] + ATP [cytosol] + H2O [cytosol] → ADP [cytosol] + L-alanyl-L-aspartate [cytosol] + H+ [cytosol] + phosphate [cytosol]
   Genes: (g.1372.peg.974 or g.1372.peg.2050 or g.1372.peg.2246) or (g.1372.peg.774 or g.1372.peg.2669 or g.1372.peg.2584) or (g.1372.peg.2587 or g.1372.peg.2760 or g.1372.peg.173) or (g.1372.peg.681 or g.1372.peg.438 or g.1372.peg.140 or g.1372.peg.556)

75. L-alanyl-L-glutamine transport via ABC system
   L-alanyl-L-glutamine [extracellular space] + ATP [cytosol] + H2O [cytosol] → ADP [cytosol] + L-alanyl-L-glutamine [cytosol] + H+ [cytosol] + phosphate [cytosol]
   Genes: (g.1372.peg.974 or g.1372.peg.2246 or g.1372.peg.2050) or (g.1372.peg.774 or g.1372.peg.2669 or g.1372.peg.2584) or (g.1372.peg.173 or g.1372.peg.2587 or g.1372.peg.2760) or (g.1372.peg.681 or g.1372.peg.438 or g.1372.peg.140 or g.1372.peg.556)

76. L-alanyl-L-glutamate transport via ABC system
   L-alanyl-L-glutamate [extracellular space] + ATP [cytosol] + H2O [cytosol] → ADP [cytosol] + L-alanyl-L-glutamate [cytosol] + H+ [cytosol] + phosphate [cytosol]
   Genes: (g.1372.peg.974 or g.1372.peg.2246 or g.1372.peg.2050) or (g.1372.peg.2584 or g.1372.peg.774 or g.1372.peg.2669) or (g.1372.peg.2760 or g.1372.peg.2587 or g.1372.peg.173) or (g.1372.peg.556 or g.1372.peg.681 or g.1372.peg.438 or g.1372.peg.140)

77. L-alanylglycine transport via ABC system
   L-alanylglycine [extracellular space] + ATP [cytosol] + H2O [cytosol] → ADP [cytosol] + L-alanylglycine [cytosol] + H+ [cytosol] + phosphate [cytosol]
   Genes: (g.1372.peg.2050 or g.1372.peg.2246 or g.1372.peg.974) or (g.1372.peg.2669 or g.1372.peg.774 or g.1372.peg.2584) or (g.1372.peg.2760 or g.1372.peg.2587 or g.1372.peg.173) or (g.1372.peg.140 or g.1372.peg.438 or g.1372.peg.681 or g.1372.peg.556)

78. L-alanyl-L-histidine transport via ABC system
   L-alanyl-L-histidine [extracellular space] + ATP [cytosol] + H2O [cytosol] → ADP [cytosol] + L-alanyl-L-histidine [cytosol] + H+ [cytosol] + phosphate [cytosol]
   Genes: (g.1372.peg.974 or g.1372.peg.2050 or g.1372.peg.2246) or (g.1372.peg.2584 or g.1372.peg.2669 or g.1372.peg.774) or (g.1372.peg.2587 or g.1372.peg.2760 or g.1372.peg.173) or (g.1372.peg.556 or g.1372.peg.438 or g.1372.peg.140 or g.1372.peg.681)

79. L-alanyl-L-leucine transport via ABC system
   L-alanyl-L-leucine [extracellular space] + ATP [cytosol] + H2O [cytosol] → ADP [cytosol] + L-alanyl-L-leucine [cytosol] + H+ [cytosol] + phosphate [cytosol]
   Genes: (g.1372.peg.2246 or g.1372.peg.2050 or g.1372.peg.974) or (g.1372.peg.2669 or g.1372.peg.774 or g.1372.peg.2584) or (g.1372.peg.173 or g.1372.peg.2587 or g.1372.peg.2760) or (g.1372.peg.140 or g.1372.peg.438 or g.1372.peg.681 or g.1372.peg.556)

80. L-alanyl-L-threonine transport via ABC system
   L-alanyl-L-threonine [extracellular space] + ATP [cytosol] + H2O [cytosol] → ADP [cytosol] + L-alanyl-L-threonine [cytosol] + H+ [cytosol] + phosphate [cytosol]
   Genes: (g.1372.peg.2050 or g.1372.peg.2246 or g.1372.peg.974) or (g.1372.peg.2584 or g.1372.peg.2669 or g.1372.peg.774) or (g.1372.peg.2760 or g.1372.peg.2587 or g.1372.peg.173) or (g.1372.peg.556 or g.1372.peg.140 or g.1372.peg.438 or g.1372.peg.681)

81. L-Alanine Reversible Transport via Proton Symport
   L-alanine [extracellular space] + H+ [extracellular space] ⇌ L-alanine [cytosol] + H+ [cytosol]

82. Glucuronate transport in via proton symport 4-Hydroxyalprazolam Glucuronide
   4-Hydroxyalprazolam Glucuronide [extracellular space] + H+ [extracellular space] → 4-Hydroxyalprazolam Glucuronide [cytosol] + H+ [cytosol]

83. beta-glucuronidase reaction product export 4-Hydroxyalprazolam
   4-Hydroxyalprazolam [cytosol] → 4-Hydroxyalprazolam [extracellular space]

84. Glucuronate transport in via proton symport Alpha-Hydroxyalprazolam Glucuronide
   Alpha-Hydroxyalprazolam Glucuronide [extracellular space] + H+ [extracellular space] → Alpha-Hydroxyalprazolam Glucuronide [cytosol] + H+ [cytosol]

85. beta-glucuronidase reaction product export Alpha-Hydroxyalprazolam
   Alpha-Hydroxyalprazolam [cytosol] → Alpha-Hydroxyalprazolam [extracellular space]

86. Glucuronate transport in via proton symport Desmethylalfentanil Glucuronide (AM14 Glucuronide)
   Desmethylalfentanil Glucuronide (AM14 Glucuronide) [extracellular space] + H+ [extracellular space] → Desmethylalfentanil Glucuronide (AM14 Glucuronide) [cytosol] + H+ [cytosol]

87. beta-glucuronidase reaction product export Desmethylalfentanil (AM14)
   Desmethylalfentanil (AM14) [cytosol] → Desmethylalfentanil (AM14) [extracellular space]

88. beta-glucuronidase reaction product export AM1c (cyclosporine)
   AM1c (cyclosporine) [cytosol] → AM1c (cyclosporine) [extracellular space]

89. Glucuronate transport in via proton symport AM1c-glucuronide (cyclosporine)
   AM1c-glucuronide (cyclosporine) [extracellular space] + H+ [extracellular space] → AM1c-glucuronide (cyclosporine) [cytosol] + H+ [cytosol]

90. Glucuronate transport in via proton symport N-(4-Hydroxyphenyl)Propanamide Glucuronide (AM5 Glucuronide)
   N-(4-Hydroxyphenyl)Propanamide Glucuronide (AM5 Glucuronide) [extracellular space] + H+ [extracellular space] → N-(4-Hydroxyphenyl)Propanamide Glucuronide (AM5 Glucuronide) [cytosol] + H+ [cytosol]

91. beta-glucuronidase reaction product export N-(4-Hydroxyphenyl)Propanamide (AM5)
   N-(4-Hydroxyphenyl)Propanamide (AM5) [cytosol] → N-(4-Hydroxyphenyl)Propanamide (AM5) [extracellular space]

92. Glucuronate transport in via proton symport Desmethylnoralfentanil Glucuronide (AM6 Glucuronide)
   Desmethylnoralfentanil Glucuronide (AM6 Glucuronide) [extracellular space] + H+ [extracellular space] → Desmethylnoralfentanil Glucuronide (AM6 Glucuronide) [cytosol] + H+ [cytosol]

93. beta-glucuronidase reaction product export Desmethylnoralfentanil (AM6)
   Desmethylnoralfentanil (AM6) [cytosol] → Desmethylnoralfentanil (AM6) [extracellular space]

94. Glucuronate transport in via proton symport Carboxylamiodarone Glucuronide (M19)
   Carboxylamiodarone Glucuronide (M19) [extracellular space] + H+ [extracellular space] → Carboxylamiodarone Glucuronide (M19) [cytosol] + H+ [cytosol]

95. beta-glucuronidase reaction product export Carboxylamiodarone (M12)
   Carboxylamiodarone (M12) [cytosol] → Carboxylamiodarone (M12) [extracellular space]

96. Glucuronate transport in via proton symport Amiodarone Glucuronide (M16)
   Amiodarone Glucuronide (M16) [extracellular space] + H+ [extracellular space] → Amiodarone Glucuronide (M16) [cytosol] + H+ [cytosol]

97. beta-glucuronidase reaction product export Amiodarone
   Amiodarone [cytosol] → Amiodarone [extracellular space]

98. Glucuronate transport in via proton symport Amantadine M6 Glucuronide
   Amantadine M6 Glucuronide [extracellular space] + H+ [extracellular space] → Amantadine M6 Glucuronide [cytosol] + H+ [cytosol]

99. beta-glucuronidase reaction product export Oxidation Product Of M3 M6
   Oxidation Product Of M3 M6 [cytosol] → Oxidation Product Of M3 M6 [extracellular space]

100. Glucuronate transport in via proton symport 4-Aminobenzoylglycine Glucuronide
   4-Aminobenzoylglycine Glucuronide [extracellular space] + H+ [extracellular space] → 4-Aminobenzoylglycine Glucuronide [cytosol] + H+ [cytosol]

101. beta-glucuronidase reaction product export 4-Aminobenzoylglycine
   4-Aminobenzoylglycine [cytosol] → 4-Aminobenzoylglycine [extracellular space]

102. arbutin transport via PEP:Pyr PTS
   Arbutin [extracellular space] + Phosphoenolpyruvate [cytosol] → Arbutin 6-phosphate [cytosol] + Pyruvate [cytosol]
   Genes: (g.1372.peg.741 or g.1372.peg.2259) and unknown genes

103. L-arabinose transport via ABC system, EC 3.6.3.17
   L-arabinose [extracellular space] + ATP [cytosol] + H2O [cytosol] → ADP [cytosol] + L-arabinose [cytosol] + H+ [cytosol] + phosphate [cytosol]
   Genes: (g.1372.peg.753 and g.1372.peg.550 and unknown gene) or g.1372.peg.1095

104. L-arganine reversible transport via proton symport
   L-arginine [extracellular space] + H+ [extracellular space] ⇌ L-arginine [cytosol] + H+ [cytosol]

105. L-asparagine reversible transport via proton symport
   L-asparagine [extracellular space] + H+ [extracellular space] ⇌ L-asparagine [cytosol] + H+ [cytosol]

106. arsenite transport via diffusion
   arsenite [extracellular space] ⇌ arsenite [cytosol]
   Genes: g.1372.peg.2175

107. Arsenate transport via permease
   arsenate [extracellular space] ⇌ arsenate [cytosol]
   Genes: g.1372.peg.2175

108. beta-glucuronidase reaction product export atorvastatin-acid
   atorvastatin-acid [cytosol] → atorvastatin-acid [extracellular space]

109. Glucuronate transport in via proton symport atorvastatin-acyl-glucuronide / G2
   atorvastatin-acyl-glucuronide / G2 [extracellular space] + H+ [extracellular space] → atorvastatin-acyl-glucuronide / G2 [cytosol] + H+ [cytosol]

110. Glucuronate transport in via proton symport atorvastatin-ether-glucuronide -G1
   atorvastatin-ether-glucuronide -G1 [extracellular space] + H+ [extracellular space] → atorvastatin-ether-glucuronide -G1 [cytosol] + H+ [cytosol]

111. Glucuronate transport in via proton symport atorvastatin-lactone-ether-glucuronide / G3
   atorvastatin-lactone-ether-glucuronide / G3 [extracellular space] + H+ [extracellular space] → atorvastatin-lactone-ether-glucuronide / G3 [cytosol] + H+ [cytosol]

112. beta-glucuronidase reaction product export atorvastatin-lactone
   atorvastatin-lactone [cytosol] → atorvastatin-lactone [extracellular space]

113. Glucuronate transport in via proton symport Bis-(P-Hydroxy-Phenyl)-Pyridyl-2-Methane Glucuronide
   Bis-(P-Hydroxy-Phenyl)-Pyridyl-2-Methane Glucuronide [extracellular space] + H+ [extracellular space] → Bis-(P-Hydroxy-Phenyl)-Pyridyl-2-Methane Glucuronide [cytosol] + H+ [cytosol]

114. beta-glucuronidase reaction product export (Bis-(P-Hydroxyphenyl)-Pyridyl-2-Methane
   (Bis-(P-Hydroxyphenyl)-Pyridyl-2-Methane [cytosol] → (Bis-(P-Hydroxyphenyl)-Pyridyl-2-Methane [extracellular space]

115. beta-glucuronidase reaction product export BILR 355
   BILR 355 [cytosol] → BILR 355 [extracellular space]

116. Glucuronate transport in via proton symport BILR M10
   BILR M10 [extracellular space] + H+ [extracellular space] → BILR M10 [cytosol] + H+ [cytosol]

117. Glucuronate transport in via proton symport BILR M12
   BILR M12 [extracellular space] + H+ [extracellular space] → BILR M12 [cytosol] + H+ [cytosol]

118. beta-glucuronidase reaction product export BILR M14
   BILR M14 [cytosol] → BILR M14 [extracellular space]

119. Glucuronate transport in via proton symport BILR M15
   BILR M15 [extracellular space] + H+ [extracellular space] → BILR M15 [cytosol] + H+ [cytosol]

120. Glucuronate transport in via proton symport BILR M16
   BILR M16 [extracellular space] + H+ [extracellular space] → BILR M16 [cytosol] + H+ [cytosol]

121. beta-glucuronidase reaction product export BILR M7
   BILR M7 [cytosol] → BILR M7 [extracellular space]

122. Glucuronate transport in via proton symport Bosentan Glucuronide
   Bosentan Glucuronide [extracellular space] + H+ [extracellular space] → Bosentan Glucuronide [cytosol] + H+ [cytosol]

123. beta-glucuronidase reaction product export Bosentan
   Bosentan [cytosol] → Bosentan [extracellular space]

124. Butyrate Transport via Proton Symport, Reversible
   Butyrate [extracellular space] + H+ [extracellular space] ⇌ Butyrate [cytosol] + H+ [cytosol]

125. Glucuronate transport in via proton symport Benzoic Acid Glucuronide
   Benzoic Acid Glucuronide [extracellular space] + H+ [extracellular space] → Benzoic Acid Glucuronide [cytosol] + H+ [cytosol]

126. beta-glucuronidase reaction product export Benzoate
   benzoate [cytosol] → benzoate [extracellular space]

127. Glucuronate transport in via proton symport (in),S-carboxy ibuprofen glucuronide
   S-carboxy ibuprofen glucuronide [extracellular space] + H+ [extracellular space] → S-carboxy ibuprofen glucuronide [cytosol] + H+ [cytosol]

128. beta-glucuronidase reaction product export,S-carboxy ibuprofen
   S-carboxy ibuprofen [cytosol] → S-carboxy ibuprofen [extracellular space]

129. Calcium transport via proton antiport, irreversible
   calcium(2+) [extracellular space] + H+ [cytosol] → calcium(2+) [cytosol] + H+ [extracellular space]

130. Cob(1)alamin transport via ABC system, EC 3.6.3.33
   ATP [cytosol] + Cob(I)alamin [extracellular space] + H2O [cytosol] → ADP [cytosol] + Cob(I)alamin [cytosol] + H+ [cytosol] + phosphate [cytosol]
   Genes: (g.1372.peg.1818 or g.1372.peg.1860) and (g.1372.peg.1185 or g.1372.peg.1017) and (g.1372.peg.1067 or g.1372.peg.1235) and unknown gene

131. Cob(II)alamin transport via ABC system
   ATP [cytosol] + Cob(II)alamin [extracellular space] + H2O [cytosol] → ADP [cytosol] + Cob(II)alamin [cytosol] + H+ [cytosol] + phosphate [cytosol]
   Genes: (g.1372.peg.1185 or g.1372.peg.1017) and (g.1372.peg.1235 or g.1372.peg.1067) and (g.1372.peg.1860 or g.1372.peg.1818)

132. Glucuronate transport in via proton symport Carbamazepine Glucuronide
   Carbamazepine Glucuronide [extracellular space] + H+ [extracellular space] → Carbamazepine Glucuronide [cytosol] + H+ [cytosol]

133. beta-glucuronidase reaction product export Carbamazepine
   Carbamazepine [cytosol] → Carbamazepine [extracellular space]

134. cadmium transport out via ABC system, EC 3.6.3.3, 3.6.3.46
   ATP [cytosol] + Cadmium [cytosol] + H2O [cytosol] → ADP [cytosol] + Cadmium [extracellular space] + H+ [cytosol] + phosphate [cytosol]
   Genes: g.1372.peg.488 or g.1372.peg.1494 or g.1372.peg.1315 or g.1372.peg.811

135. Glucuronate transport in via proton symport CD6168 Glucuronide
   CD6168 Glucuronide [extracellular space] + H+ [extracellular space] → CD6168 Glucuronide [cytosol] + H+ [cytosol]

136. beta-glucuronidase reaction product export CD6168
   CD6168 [cytosol] → CD6168 [extracellular space]

137. Cellobiose transport via ATP transporter
   ATP [cytosol] + cellobiose [extracellular space] + H2O [cytosol] → ADP [cytosol] + cellobiose [cytosol] + H+ [cytosol] + phosphate [cytosol]

138. L-cysteinylglycine transport via ABC system
   ATP [cytosol] + L-cysteinylglycine [extracellular space] + H2O [cytosol] → ADP [cytosol] + L-cysteinylglycine [cytosol] + H+ [cytosol] + phosphate [cytosol]
   Genes: (g.1372.peg.2246 or g.1372.peg.2050 or g.1372.peg.974) or (g.1372.peg.774 or g.1372.peg.2669 or g.1372.peg.2584) or (g.1372.peg.173 or g.1372.peg.2587 or g.1372.peg.2760) or (g.1372.peg.556 or g.1372.peg.681 or g.1372.peg.438 or g.1372.peg.140)

139. Glucuronate transport in via proton symport Chloramphenicol 3-Glucuronide
   Chloramphenicol 3-Glucuronide [extracellular space] + H+ [extracellular space] → Chloramphenicol 3-Glucuronide [cytosol] + H+ [cytosol]

140. Glucuronate transport in via proton symport Carboxycelecoxib Glucuronide
   Carboxycelecoxib Glucuronide [extracellular space] + H+ [extracellular space] → Carboxycelecoxib Glucuronide [cytosol] + H+ [cytosol]

141. beta-glucuronidase reaction product export Carboxycelecoxib
   Carboxycelecoxib [cytosol] → Carboxycelecoxib [extracellular space]

142. Glucuronate transport in via proton symport Celecoxib Glucuronide
   Celecoxib Glucuronide [extracellular space] + H+ [extracellular space] → Celecoxib Glucuronide [cytosol] + H+ [cytosol]

143. beta-glucuronidase reaction product export Celecoxib
   Celecoxib [cytosol] → Celecoxib [extracellular space]

144. beta-glucuronidase reaction product export Clopidogrel Carboxylic Acid
   Clopidogrel Carboxylic Acid [cytosol] → Clopidogrel Carboxylic Acid [extracellular space]

145. Glucuronate transport in via proton symport Clopidogrel Acyl-Beta-D-Glucuronide
   Clopidogrel Acyl-Beta-D-Glucuronide [extracellular space] + H+ [extracellular space] → Clopidogrel Acyl-Beta-D-Glucuronide [cytosol] + H+ [cytosol]

146. CO2 Transporter via Diffusion
   CO2 [extracellular space] ⇌ CO2 [cytosol]

147. chromate transport out via proton antiport
   chromate [cytosol] + H+ [extracellular space] ⇌ chromate [extracellular space] + H+ [cytosol]
   Genes: g.1372.peg.2454 or g.1372.peg.2554

148. beta-glucuronidase reaction product export cerivastatin-M1
   cerivastatin-M1 [cytosol] → cerivastatin-M1 [extracellular space]

149. beta-glucuronidase reaction product export cerivastatin-M23
   cerivastatin-M23 [cytosol] → cerivastatin-M23 [extracellular space]

150. Glucuronate transport in via proton symport cerivastatin-M1-glucuronide
   cerivastatin-M1-glucuronide [extracellular space] + H+ [extracellular space] → cerivastatin-M1-glucuronide [cytosol] + H+ [cytosol]

151. Glucuronate transport in via proton symport cerivastatin-M23-glucuronide
   cerivastatin-M23-glucuronide [extracellular space] + H+ [extracellular space] → cerivastatin-M23-glucuronide [cytosol] + H+ [cytosol]